Gut microbiome atlas model msp_0912: Peptidoglycan biosynthesis
Organism: unclassified Clostridiales 5 (metagenomic species pangenome msp_0912)
8 reactions.
The model file names no subsystems; reactions are grouped by the subsystem or pathway that their identifiers have in BiGG, VMH, KEGG or MetaCyc, so a group may be only a fragment of its pathway.

reaction | equation | compartment | EC | gene rule | PMID
UDP-N-acetylmuramoyl-L-alanyl-D-glutamyl-L-lysine:alanyl-D-alanine | ATP + Ala-Ala + UDP-N-acetylmuramoyl-L-alanyl-D-glutamyl-L-lysine => ADP + Phosphate + H+ + UDP-N-acetylmuramoyl-L-alanyl-D-glutamyl-L-lysyl-D-alanyl-D-alanine | cytosol | 6.3.2.10 | - | -
UDP-N-acetylmuramoyl-L-alanyl-D-glutamyl-L-lysine:alanyl-D-alanine | ATP + Ala-Ala + UDP-N-acetylmuramoyl-L-alanyl-gamma-D-glutamyl-L-lysine => ADP + Phosphate + H+ + UDPMurAc(oyl-L-Ala-D-gamma-Glu-L-Lys-D-Ala-D-Ala) | cytosol | 6.3.2.10 | - | -
UDPMurAc(oyl-L-Ala-D-gamma-Glu-L-Lys-D-Ala-D-Ala):undecaprenyl- | Undecaprenylphosphate + UDPMurAc(oyl-L-Ala-D-gamma-Glu-L-Lys-D-Ala-D-Ala) <=> UMP + MurAc(oyl-L-Ala-D-gamma-Glu-L-Lys-D-Ala-D-Ala)-diphospho- undecaprenol | cytosol | 2.7.8.13 | - | -
UDPMurAc(oyl-L-Ala-D-gamma-Glu-L-Lys-D-Ala-D-Ala):undecaprenyl- | Undecaprenylphosphate + UDP-N-acetylmuramoyl-L-alanyl-D-glutamyl-6-carboxy-L-lysyl-D-alanyl- D-alanine <=> UMP + Undecaprenyl-diphospho-N-acetylmuramoyl-L-alanyl-D-glutamyl-meso-2-6-diaminopimeloyl-D-alanyl-D-alanine | cytosol | 2.7.8.13 | - | -
UDP-N-acetylglucosamine-N-acetylmuramyl-(pentapeptide)pyrophosphoryl-undecaprenol N-acetylglucosamine transferase | UDP-N-acetylglucosamine + Undecaprenyl-diphospho-N-acetylmuramoyl-L-alanyl-D-glutamyl-meso-2-6-diaminopimeloyl-D-alanyl-D-alanine <=> UDP + Undecaprenyl-diphospho-N-acetylmuramoyl--N-acetylglucosamine-L-ala-D-glu-meso-2-6-diaminopimeloyl-D-ala-D-ala | cytosol | 2.4.1.227 | - | -
UDP-N-acetylglucosamine-N-acetylmuramyl-(pentapeptide)pyrophosphoryl-undecaprenol N-acetylglucosamine transferase | UDP-N-acetylglucosamine + MurAc(oyl-L-Ala-D-gamma-Glu-L-Lys-D-Ala-D-Ala)-diphospho- undecaprenol <=> UDP + Undecaprenyl-diphospho-N-acetylmuramoyl-(N-acetylglucosamine)-L-alanyl-gamma-D-glutamyl-L-lysyl-D-alanyl-D-alanine | cytosol | 2.4.1.227 | - | -
Undecaprenyl-diphospho-N-acetylmuramoyl-(N-acetylglucosamine)- | ATP + NH3 + Undecaprenyl-diphospho-N-acetylmuramoyl-(N-acetylglucosamine)-L-alanyl-gamma-D-glutamyl-L-lysyl-D-alanyl-D-alanine => ADP + Phosphate + H+ + Undecaprenyl-diphospho-N-acetylmuramoyl-(N-acetylglucosamine)-L-alanyl-D-isoglutaminyl-L-lysyl-D-alanyl-D-alanine | cytosol | 6.3.1.2 | - | -
Undecaprenyl-diphosphate phosphohydrolase | H2O + Bactoprenyl diphosphate => Phosphate + H+ + Undecaprenylphosphate | cytosol | 3.6.1.27 | - | -